Multi-process regulation > SnRK1-kinase regulatory system > SnRK1 protein kinase complex
Tripterygium wilfordii, MapMan bin assignment (PLAZA 5.0)

Identifier: 27.3.1
Parent bin: Multi-process regulation > SnRK1-kinase regulatory system
Child terms with annotated genes: Multi-process regulation > SnRK1-kinase regulatory system > SnRK1 protein kinase complex > catalytic subunit alpha (3); Multi-process regulation > SnRK1-kinase regulatory system > SnRK1 protein kinase complex > regulatory subunit beta (7); Multi-process regulation > SnRK1-kinase regulatory system > SnRK1 protein kinase complex > regulatory subunit gamma (4); Multi-process regulation > SnRK1-kinase regulatory system > SnRK1 protein kinase complex > regulatory subunit betagamma (5)

Multi-process regulation > SnRK1-kinase regulatory system > SnRK1 protein kinase complex > catalytic subunit alpha (3):
TWI32G0614, TWI34G1094, TWI34G0578

Multi-process regulation > SnRK1-kinase regulatory system > SnRK1 protein kinase complex > regulatory subunit beta (7):
TWI18G1386, TWI79G0847, TWI36G0328, TWI63G0547, TWI31G0264, TWI75G0687, TWI79G0587

Multi-process regulation > SnRK1-kinase regulatory system > SnRK1 protein kinase complex > regulatory subunit gamma (4):
TWI75G0813, TWI31G1445, TWI39G0196, TWI14G0083

Multi-process regulation > SnRK1-kinase regulatory system > SnRK1 protein kinase complex > regulatory subunit betagamma (5):
TWI53G0864, TWI56G0250, TWI12G1293, TWI36G1555, TWI09G1206
